Fatty acid oxidation in Streptococcus gallolyticus subsp gallolyticus ATCC BAA 2069
Subsystem of AGORA2 Streptococcus gallolyticus subsp gallolyticus ATCC BAA 2069, a genome-scale metabolic model of Streptococcus gallolyticus subsp gallolyticus ATCC BAA 2069, version 2.01. It holds 3 reactions and 6 genes.

reaction | equation | compartment | EC | gene rule | PMID
ACOATA: Acetyl Coenzyme A Acp Transacylase | acyl carrier protein + Acetyl-CoA <=> Acetyl-ACP + Coenzyme A | cytosol | 2.3.1.38 | SGGBAA2069_RS01965 and SGGBAA2069_RS01940 | -
MCOATA: Malonyl Coenzyme A-Acp Transacylase | acyl carrier protein + Malonyl-CoA <=> Coenzyme A + Malonyl-[acyl-carrier protein] | cytosol | 2.3.1.85 | fabD [WP_009853415.1] or SGGBAA2069_RS01955 | -
PCOAAT: Palmitoyl-CoA:retinol O-acyltransferase | O2 + Palmitoyl-CoA (n-C16:0CoA) + All-trans-Retinol => Retinyl Palmitate + Coenzyme A + Water | cytosol | - | pta [WP_009854120.1] or SGGBAA2069_RS05265 | -